Integrin signaling - Suncus etruscus (white-toothed pygmy shrew)
KEGG pathway setr04518
Organism: Suncus etruscus (white-toothed pygmy shrew) (Eukaryotes > Animals > Mammals > Eulipotyphla)
Projected from a reference pathway through KEGG orthologs, so not all of it need apply to this organism.

## Interactions and regulation (reference wiring, genes placed by orthology)
* Key: -> activation, -| inhibition, => induced expression, =| repressed expression, --- binding, -+- dissociation, ..> indirect effect, -/- lost interaction, ... state change.
* LAMC3 group (LAMC3, LAMA1, LAMA2, LAMA3, LAMA5, LAMA4, LAMB1, LAMB2, LAMB3, LAMC1, LAMC2) -> the complex of ITGB1 + ITGA3
* VCAM1 -> the complex of ITGA9 + ITGB1
* FN1 -> the complex of ITGB1 + ITGA5
* FN1 -> the complex of ITGAV + ITGB1
* COL1A1 group (COL1A1, COL1A2, COL2A1, COL4A5, COL4A3, COL4A4, COL4A2, COL4A1, COL6A5, COL6A3, COL6A2, COL6A1, COL9A2, COL9A3, 125997902 [COL6A], 125998218 [COL6A]) -> the complex of ITGB1 + ITGA1
* LAMC3 group -> the complex of ITGB1 + ITGA1
* COL1A1 group -> the complex of ITGA2 + ITGB1
* LAMC3 group -> the complex of ITGA2 + ITGB1
* CHAD -> the complex of ITGA2 + ITGB1
* RELN -> the complex of ITGB1 + ITGA3
* THBS4 group (THBS4, THBS3, THBS2, COMP, THBS1) -> the complex of ITGB1 + ITGA3
* LAMC3 group -> the complex of ITGB1 + ITGA6
* SPP1 -> the complex of ITGA9 + ITGB1
* TNXB group (TNXB, TNC, TNR, TNN) -> the complex of ITGA9 + ITGB1
* VCAM1 -> the complex of ITGB1 + ITGA4
* ICAM4 -> the complex of ITGB1 + ITGA4
* MADCAM1 -> the complex of ITGB1 + ITGA4
* CDH1 -> the complex of ITGAE + ITGB7
* ICAM1 group (ICAM1, ICAM2, ICAM3, ICAM4) -> the complex of ITGAL + ITGB2
* C3 -> the complex of ITGAM + ITGB2
* ICAM1/ICAM4 -> the complex of ITGAM + ITGB2
* FGA/FGB/FGG -> the complex of ITGAM + ITGB2
* FN1 -> the complex of ITGA8 + ITGB1
* VTN -> the complex of ITGA8 + ITGB1
* TNXB group -> the complex of ITGA8 + ITGB1
* FBN1 -> the complex of ITGB1 + ITGA5
* DSPP -> the complex of ITGB1 + ITGA5
* SPP1 -> the complex of ITGB1 + ITGA5
* THBS4 group -> the complex of ITGB1 + ITGA5
* SPP1 -> the complex of ITGAV + ITGB1
* VTN -> the complex of ITGAV + ITGB1
* VTN -> the complex of ITGAV + ITGB3
* FN1 -> the complex of ITGAV + ITGB3
* VWF -> the complex of ITGAV + ITGB3
* SPP1 -> the complex of ITGAV + ITGB3
* COL1A1 group -> the complex of ITGA10 + ITGB1
* COL1A1 group -> the complex of ITGA11 + ITGB1
* LAMC3 group -> the complex of ITGB1 + ITGA7
* LAMC3 group -> the complex of ITGA6 + ITGB4
* FN1 -> the complex of ITGA4 + ITGB7
* FN1 -> the complex of ITGB1 + ITGA4
* SPP1 -> the complex of ITGB1 + ITGA4
* THBS4 group -> the complex of ITGB1 + ITGA4
* MADCAM1 -> the complex of ITGA4 + ITGB7
* VCAM1 -> the complex of ITGA4 + ITGB7
* C3 -> ITGB2
* ICAM1/ICAM4 -> ITGB2
* FGA/FGB/FGG -> ITGB2
* ICAM3 -> ITGB2
* VCAM1 -> ITGB2
* FGA/FGB/FGG -> ITGB2
* the complex of NPNT + FREM2 + FRAS1 -> the complex of ITGA8 + ITGB1
* FN1 -> the complex of ITGA2B + ITGB3
* VWF -> the complex of ITGA2B + ITGB3
* THBS4 group -> the complex of ITGA2B + ITGB3
* FGA/FGB/FGG -> the complex of ITGA2B + ITGB3
* THBS4 group -> the complex of ITGAV + ITGB3
* VTN -> the complex of ITGAV + ITGB5
* IBSP -> the complex of ITGAV + ITGB5
* SPP1 -> the complex of ITGAV + ITGB5
* DMP1 -> the complex of ITGAV + ITGB3
* FGA/FGB/FGG -> the complex of ITGAV + ITGB3
* TGFB1 -> the complex of ITGAV + ITGB5
* SPP1 -> the complex of ITGA4 + ITGB7
* FN1 -> ITGB2
* VTN -> the complex of ITGA2B + ITGB3
* FN1 -> the complex of ITGB6 + ITGAV
* TNXB group -> the complex of ITGB6 + ITGAV
* FN1 -> the complex of ITGB8 + ITGAV
* DSPP -> the complex of ITGB6 + ITGAV
* TGFB1 -> the complex of ITGB6 + ITGAV
* TGFB1 -> the complex of ITGB8 + ITGAV
* CHAD group (LAMC3, CHAD, COL1A1, COL1A2, COL2A1, COL4A5, COL4A3, COL4A4, COL4A2, COL4A1, COL6A5, COL6A3, COL6A2, COL6A1, COL9A2, COL9A3, THBS4, THBS3, THBS2, COMP, FREM2, DMP1, DSPP, FBN1, FGA, FGB, FGG, FN1, NPNT, LAMA1, LAMA2, TNXB, TNC, TNR, TNN, IBSP, ICAM1, ICAM2, ICAM3, ICAM4, LAMA3, LAMA5, LAMA4, LAMB1, LAMB2, LAMB3, LAMC1, LAMC2, RELN, SPP1, TGFB1, THBS1, C3, VCAM1, VTN, VWF, FRAS1, MADCAM1, CDH1, 125997902 [COL6A], 125998218 [COL6A]) -> the complex of ITGB1 group (ITGB1, ITGB2, ITGB3, ITGB4, ITGB5, ITGB6, ITGB7, ITGB8) + ITGA11 group (ITGA11, ITGA6, ITGA1, ITGA2, ITGA2B, ITGA3, ITGA4, ITGA5, ITGA7, ITGA9, ITGAE, ITGAL, ITGAM, ITGAV, ITGA10, ITGA8)
* the complex of ITGB1 group + ITGA11 group -> FLNA/FLNB; TLN1/TLN2; VCL; PXN; ACTN1/ACTN4; FERMT2/FERMT1/FERMT3; the complex of PARVB/PARVG/PARVA + LIMS2/LIMS1 + ILK; PTK2; SRC
* PXN -> ACTG1/ACTB
* VCL -> ACTG1/ACTB
* TLN1/TLN2 -> ACTG1/ACTB
* FLNA/FLNB -> ACTG1/ACTB
* the complex of PARVB/PARVG/PARVA + LIMS2/LIMS1 + ILK -> ACTG1/ACTB; ARHGEF6
* ARHGEF6 -> RAC1/RAC2/RAC3; CDC42 group (CDC42, 125994825 [CDC42], 125998704 [CDC42], 126018299 [CDC42], 126024665 [CDC42], 126028736 [CDC42])
* CDC42 group -> ACTG1/ACTB (indirect effect)
* RAC1/RAC2/RAC3 -> ACTG1/ACTB (indirect effect)
* ACTN1/ACTN4 -> ACTG1/ACTB
* SRC -> PIK3R1 group (PIK3R1, PIK3R3, PIK3R2, PIK3CD, PIK3CB, PIK3CA)
* PIK3R1 group -> AKT3/AKT2/AKT1 (indirect effect)
* AKT3/AKT2/AKT1 -> MTOR (phosphorylation)
* PTK2 -> PIK3R1 group
* ILK -| GSK3B (phosphorylation)
* ILK -> AKT3/AKT2/AKT1 (phosphorylation)
* GSK3B -| CTNNB1 (phosphorylation)
* CTNNB1 -> CCND1/CCND2/CCND3 (indirect effect)
* EGF group (EGF, VEGFD, VEGFC, HGF, IGF1, PDGFA, PDGFB, PGF, PDGFC, PDGFD, VEGFA, VEGFB) -> EGFR group (EGFR, ERBB2, FLT1, FLT4, IGF1R, KDR, MET, PDGFRA, PDGFRB)
* EGFR group --- NCK2
* NCK2 --- LIMS2/LIMS1

## Genes
* PIK3CD (126011501): phosphatidylinositol 4,5-bisphosphate 3-kinase catalytic subunit delta isoform [K00922; EC 2.7.1.153]
* PIK3CB (126012035): phosphatidylinositol 4,5-bisphosphate 3-kinase catalytic subunit beta isoform [K00922; EC 2.7.1.153]
* PIK3CA (126012036): phosphatidylinositol 4,5-bisphosphate 3-kinase catalytic subunit alpha isoform [K00922; EC 2.7.1.153]
* CTNNB1 (126020938): catenin beta-1 [K02105]
* PIK3R1 (126001552): LOW QUALITY PROTEIN: phosphatidylinositol 3-kinase regulatory subunit alpha [K02649]
* PIK3R3 (126011086): phosphatidylinositol 3-kinase regulatory subunit gamma isoform X1 [K02649]
* PIK3R2 (126030200): phosphatidylinositol 3-kinase regulatory subunit beta [K02649]
* GSK3B (126026205): glycogen synthase kinase-3 beta isoform X1 [K03083; EC 2.7.11.26]
* VWF (126006504): LOW QUALITY PROTEIN: von Willebrand factor [K03900]
* FGA (126003442): fibrinogen alpha chain [K03903]
* FGB (126003443): fibrinogen beta chain [K03904]
* FGG (126003427): fibrinogen gamma chain [K03905]
* C3 (126031197): complement C3 [K03990]
* EGF (126027570): pro-epidermal growth factor [K04357]
* PDGFA (126030482): platelet-derived growth factor subunit A isoform X1 [K04359]
* EGFR (126013961): epidermal growth factor receptor [K04361; EC 2.7.10.1]
* PDGFRA (126032431): platelet-derived growth factor receptor alpha [K04363; EC 2.7.10.1]
* RAC1 (126030488): ras-related C3 botulinum toxin substrate 1 isoform X1 [K04392]
* 125994825: cell division control protein 42 homolog [K04393]
* 125998704: cell division control protein 42 homolog [K04393]
* CDC42 (126011308): cell division control protein 42 homolog isoform X1 [K04393]
* 126018299: cell division control protein 42 homolog [K04393]
* 126024665: LOW QUALITY PROTEIN: cell division control protein 42 homolog [K04393]
* 126028736: LOW QUALITY PROTEIN: cell division control protein 42 homolog [K04393]
* FLNA (125999073): filamin-A isoform X1 [K04437]
* AKT3 (126013417): RAC-gamma serine/threonine-protein kinase isoform X1 [K04456; EC 2.7.11.1]
* AKT2 (126028133): RAC-beta serine/threonine-protein kinase [K04456; EC 2.7.11.1]
* AKT1 (126033346): RAC-alpha serine/threonine-protein kinase [K04456; EC 2.7.11.1]
* CCND1 (126019074): G1/S-specific cyclin-D1 [K04503]
* THBS4 (125997828): thrombospondin-4 [K04659]
* THBS3 (126020790): thrombospondin-3 [K04659]
* THBS2 (126024712): thrombospondin-2 [K04659]
* COMP (126030342): cartilage oligomeric matrix protein [K04659]
* ERBB2 (126016368): receptor tyrosine-protein kinase erbB-2 [K05083; EC 2.7.10.1]
* IGF1R (126021814): insulin-like growth factor 1 receptor [K05087; EC 2.7.10.1]
* PDGFRB (126006402): platelet-derived growth factor receptor beta [K05089; EC 2.7.10.1]
* FLT1 (126015921): vascular endothelial growth factor receptor 1 [K05096; EC 2.7.10.1]
* FLT4 (126015747): vascular endothelial growth factor receptor 3 [K05097; EC 2.7.10.1]
* KDR (126032296): vascular endothelial growth factor receptor 2 [K05098; EC 2.7.10.1]
* MET (126004843): hepatocyte growth factor receptor isoform X1 [K05099; EC 2.7.10.1]
* VEGFA (125996266): vascular endothelial growth factor A [K05448]
* VEGFD (125998737): vascular endothelial growth factor D [K05449]
* VEGFC (126007180): vascular endothelial growth factor C [K05449]
* PDGFC (126003432): platelet-derived growth factor C [K05450]
* PDGFD (126016055): platelet-derived growth factor D isoform X1 [K05450]
* IGF1 (126022310): insulin-like growth factor I isoform X1 [K05459]
* HGF (126008496): hepatocyte growth factor isoform X1 [K05460]
* LAMC1 (126014269): LOW QUALITY PROTEIN: laminin subunit gamma-1 [K05635]
* LAMB1 (126022799): laminin subunit beta-1 [K05636]
* LAMA1 (126004466): laminin subunit alpha-1 [K05637]
* LAMA2 (126005849): laminin subunit alpha-2 [K05637]
* CDH1 (126027347): cadherin-1 [K05689]
* ACTG1 (126013539): actin, cytoplasmic 2 [K05692]
* ACTB (126030444): actin, cytoplasmic 1 [K05692]
* ACTN1 (126003979): alpha-actinin-1 isoform X1 [K05699]
* ACTN4 (126027586): alpha-actinin-4 isoform X1 [K05699]
* VCL (126030845): vinculin isoform X1 [K05700]
* SRC (126017330): proto-oncogene tyrosine-protein kinase Src isoform X1 [K05704; EC 2.7.10.2]
* FN1 (126023916): fibronectin [K05717]
* ITGAL (126029883): integrin alpha-L [K05718]
* ITGB1 (126013943): integrin beta-1 [K05719]
* PTK2 (126009430): focal adhesion kinase 1 isoform X1 [K05725; EC 2.7.10.2]
* ARHGEF6 (125998572): rho guanine nucleotide exchange factor 6 [K05729]
* PXN (126030593): paxillin isoform X1 [K05760]
* COL1A1 (126020533): collagen alpha-1(I) chain [K06236]
* COL1A2 (126024735): LOW QUALITY PROTEIN: collagen alpha-2(I) chain [K06236]
* COL4A5 (125999067): collagen alpha-5(IV) chain [K06237]
* COL4A3 (126001121): collagen alpha-3(IV) chain [K06237]
* COL4A4 (126001649): collagen alpha-4(IV) chain [K06237]
* COL4A2 (126015550): collagen alpha-2(IV) chain isoform X1 [K06237]
* COL4A1 (126015551): collagen alpha-1(IV) chain [K06237]
* 125997902: LOW QUALITY PROTEIN: collagen alpha-4(VI) chain-like [K06238]
* COL6A5 (125997903): collagen alpha-5(VI) chain [K06238]
* 125998218: collagen alpha-6(VI) chain-like [K06238]
* COL6A3 (126008557): collagen alpha-3(VI) chain [K06238]
* COL6A2 (126025667): collagen alpha-2(VI) chain [K06238]
* COL6A1 (126025689): collagen alpha-1(VI) chain [K06238]
* LAMA3 (126004489): laminin subunit alpha-3 [K06240]
* LAMA5 (126014167): laminin subunit alpha-5 [K06240]
* LAMA4 (126005910): laminin subunit alpha-4 [K06241]
* LAMB2 (126014007): laminin subunit beta-2 [K06243]
* LAMB3 (126004304): laminin subunit beta-3 [K06244]
* LAMC2 (126014268): laminin subunit gamma-2 [K06246]
* LAMC3 (126008537): laminin subunit gamma-3 [K06247]
* CHAD (126008603): chondroadherin [K06248]
* RELN (126022791): reelin [K06249; EC 3.4.21.-]
* SPP1 (126032076): osteopontin [K06250]
* VTN (126006454): vitronectin [K06251]
* TNXB (125996232): LOW QUALITY PROTEIN: tenascin-X [K06252]
* TNC (126009681): tenascin [K06252]
* TNR (126013352): tenascin-R isoform X1 [K06252]
* TNN (126014279): tenascin-N [K06252]
* IBSP (126032061): bone sialoprotein 2 [K06253]
* TLN1 (126008648): talin-1 isoform X1 [K06271]
* TLN2 (126008753): talin-2 isoform X1 [K06271]
* ILK (126018161): integrin-linked protein kinase [K06272; EC 2.7.11.1]
* PARVB (126006274): beta-parvin [K06275]
* PARVG (126006293): gamma-parvin [K06275]
* PARVA (126019001): alpha-parvin [K06275]
* ITGAM (126030989): integrin alpha-M [K06461]
* ITGB2 (126025916): integrin beta-2 [K06464]
* ITGA2B (126020216): LOW QUALITY PROTEIN: integrin alpha-IIb [K06476]
* ITGA1 (126000963): LOW QUALITY PROTEIN: integrin alpha-1 [K06480]
* ITGA2 (126001843): integrin alpha-2 [K06481]
* ITGA3 (126016471): integrin alpha-3 [K06482]
* ITGA4 (126008620): integrin alpha-4 [K06483]
* ITGA5 (126022672): integrin alpha-5 [K06484]
* ITGA6 (126009161): integrin alpha-6 [K06485]
* ICAM3 (126030166): intercellular adhesion molecule 3 [K06486]
* ITGAV (126008895): integrin alpha-V [K06487]
* ICAM1 (126030162): intercellular adhesion molecule 1 [K06490]
* ITGB3 (126020271): integrin beta-3 [K06493]
* ICAM2 (126001136): intercellular adhesion molecule 2 [K06523]
* ITGAE (126028529): integrin alpha-E [K06524]
* ITGB4 (126001270): integrin beta-4 [K06525]
* VCAM1 (125997253): vascular cell adhesion protein 1 [K06527]
* ICAM4 (126030163): intercellular adhesion molecule 4 [K06581]
* ITGA7 (126022964): integrin alpha-7 isoform X1 [K06583]
* ITGA8 (126014205): LOW QUALITY PROTEIN: integrin alpha-8 [K06584]
* ITGA9 (125998190): integrin alpha-9 [K06585]
* ITGA10 (126020678): integrin alpha-10 isoform X1 [K06586]
* ITGA11 (126016077): integrin alpha-11 [K06587]
* ITGB5 (126026177): integrin beta-5 [K06588]
* ITGB6 (126009024): integrin beta-6 isoform X1 [K06589]
* ITGB7 (126022467): integrin beta-7 [K06590]
* ITGB8 (126025997): integrin beta-8 [K06591]
* MADCAM1 (126030025): mucosal addressin cell adhesion molecule 1 [K06779]
* NPNT (126027558): nephronectin [K06824]
* FBN1 (126020918): fibrillin-1 [K06825]
* MTOR (126011494): serine/threonine-protein kinase mTOR [K07203; EC 2.7.11.1]
* RAC2 (126006381): ras-related C3 botulinum toxin substrate 2 [K07860]
* RAC3 (126013731): ras-related C3 botulinum toxin substrate 3 [K07861]
* COL9A2 (126011402): collagen alpha-2(IX) chain [K08131]
* COL9A3 (126013935): collagen alpha-3(IX) chain [K08131]
* CCND2 (126006674): G1/S-specific cyclin-D2 [K10151]
* CCND3 (125995979): G1/S-specific cyclin-D3 isoform X1 [K10152]
* TGFB1 (126028183): transforming growth factor beta-1 proprotein [K13375]
* THBS1 (126024782): thrombospondin-1 [K16857]
* VEGFB (126017939): vascular endothelial growth factor B isoform X1 [K16858]
* PGF (126004091): placenta growth factor [K16859]
* FERMT1 (126017317): fermitin family homolog 1 [K17082]
* FERMT2 (125999165): fermitin family homolog 2 isoform X1 [K17083]
* FERMT3 (126017920): fermitin family homolog 3 [K17084]
* PDGFB (126006376): platelet-derived growth factor subunit B [K17386]
* COL2A1 (126022325): collagen alpha-1(II) chain isoform X1 [K19719]
* NCK2 (126023985): cytoplasmic protein NCK2 [K19862]
* DMP1 (126032217): dentin matrix acidic phosphoprotein 1 [K23328]
* LIMS2 (126008856): LIM and senescent cell antigen-like-containing domain protein 2 [K23354]
* LIMS1 (126019149): LIM and senescent cell antigen-like-containing domain protein 1 isoform X1 [K23354]
* FRAS1 (126032194): extracelluar matrix protein FRAS1 [K23379]
* FREM2 (126015939): FRAS1-related extracelluar matrix protein 1/2 [K23380]
* DSPP (126032216): dentin sialophosphoprotein [K23573]
* FLNB (126013193): filamin-B isoform X1 [K27392]
